Propanoate metabolism - Poecilia reticulata (guppy)
KEGG pathway pret00640
Organism: Poecilia reticulata (guppy) (Eukaryotes > Animals > Fishes > other Teleostei)
Genes are placed on KEGG's reference pathway by orthology. The organism may not use every step.
Class: Metabolism > Carbohydrate metabolism

## Propanoyl-CoA metabolism, propanoyl-CoA => succinyl-CoA (module M00741, complete in this genome)
1) Propanoyl-CoA => (S)-Methylmalonyl-CoA. ATP + Propanoyl-CoA + HCO3- <=> ADP + Orthophosphate + (S)-Methylmalonyl-CoA (R01859, EC 6.4.1.3). Catalysed by propionyl-CoA carboxylase alpha subunit: pcca (103476660); propionyl-CoA carboxylase beta subunit: pccb (103458424).
2) (S)-Methylmalonyl-CoA <=> (R)-Methylmalonyl-CoA. (R)-Methylmalonyl-CoA <=> (S)-Methylmalonyl-CoA (R02765, EC 5.1.99.1). Catalysed by methylmalonyl-CoA/ethylmalonyl-CoA epimerase: mcee (103462390).
3) (R)-Methylmalonyl-CoA <=> Succinyl-CoA (R00833, EC 5.4.99.2). Catalysed by methylmalonyl-CoA mutase: mmut (103461099).

## Malonate semialdehyde pathway, propanoyl-CoA => acetyl-CoA (module M00013, partly present)
1) Propanoyl-CoA <=> Propenoyl-CoA. Electron-transferring flavoprotein + Propanoyl-CoA <=> Reduced electron-transferring flavoprotein + Propenoyl-CoA (R04432, EC 1.3.8.1). Catalysed by butyryl-CoA dehydrogenase: acads (103473179). Alternatively: Propanoyl-CoA + Oxygen <=> Propenoyl-CoA + Hydrogen peroxide (R12356, EC 1.3.3.6). Catalysed by acyl-CoA oxidase: acox1 (103469727), acox3 (103480145).
2) Propenoyl-CoA <=> 3-Hydroxypropionyl-CoA. 3-Hydroxypropionyl-CoA <=> Propenoyl-CoA + H2O (R03045, EC 4.2.1.17). Catalysed by enoyl-CoA hydratase: echs1 (103476967); enoyl-CoA hydratase / 3-hydroxyacyl-CoA dehydrogenase / 3,2-trans-enoyl-CoA isomerase: ehhadh (103461662); enoyl-CoA hydratase / long-chain 3-hydroxyacyl-CoA dehydrogenase: hadhab (103458382).
3) 3-Hydroxypropionyl-CoA => 3-Hydroxypropanoate. 3-Hydroxypropanoate + CoA <=> 3-Hydroxypropionyl-CoA + H2O (R03158, EC 3.1.2.4). Catalysed by 3-hydroxyisobutyryl-CoA hydrolase: hibch (103461918).
4) 3-Hydroxypropanoate <=> 3-Oxopropanoate. Reaction R01608. No gene is listed for this step.
5) 3-Oxopropanoate => Acetyl-CoA. 3-Oxopropanoate + CoA + NAD+ <=> Acetyl-CoA + CO2 + NADH + H+ (R00705, EC 1.2.1.18, 1.2.1.27). Catalysed by malonate-semialdehyde dehydrogenase (acetylating) / methylmalonate-semialdehyde dehydrogenase: 103457893, aldh6a1 (103459026). Alternatively: 3-Oxopropanoate + CoA + NADP+ <=> Acetyl-CoA + CO2 + NADPH + H+ (R00706, EC 1.2.1.18). Catalysed by malonate-semialdehyde dehydrogenase (acetylating) / methylmalonate-semialdehyde dehydrogenase: 103457893, aldh6a1.

## Further reactions
- Propanoyl-CoA <=> Propionyladenylate. Propionyladenylate + CoA <=> AMP + Propanoyl-CoA (R00926, EC 6.2.1.1, 6.2.1.17). Catalysed by acetyl-CoA synthetase: acss1 (103457587), acss2 (103468105), acss2l (103479726); propionyl-CoA synthetase: acss3 (103459127).
- Propionyladenylate <=> Propanoate. ATP + Propanoate <=> Diphosphate + Propionyladenylate (R01354, EC 6.2.1.1, 6.2.1.17). Catalysed by acetyl-CoA synthetase: acss1, acss2, acss2l; propionyl-CoA synthetase: acss3.
- Thiamin diphosphate + 2-Oxobutanoate => 2-(alpha-Hydroxypropyl)thiamine diphosphate. 2-Oxobutanoate + Thiamin diphosphate <=> 2-(alpha-Hydroxypropyl)thiamine diphosphate + CO2 (R10996, EC 1.2.4.4). Catalysed by 2-oxoisovalerate dehydrogenase E1 component subunit alpha: bckdha (103475058); 2-oxoisovalerate dehydrogenase E1 component subunit beta: bckdhb (103478247).
- 2-(alpha-Hydroxypropyl)thiamine diphosphate + Enzyme N6-(lipoyl)lysine <=> Enzyme N6-(S-propyldihydrolipoyl)lysine + Thiamin diphosphate (R10997, EC 1.2.4.4). Catalysed by 2-oxoisovalerate dehydrogenase E1 component subunit alpha: bckdha; 2-oxoisovalerate dehydrogenase E1 component subunit beta: bckdhb.
- Enzyme N6-(S-propyldihydrolipoyl)lysine => Enzyme N6-(dihydrolipoyl)lysine + Propanoyl-CoA. Propanoyl-CoA + Enzyme N6-(dihydrolipoyl)lysine <=> CoA + Enzyme N6-(S-propyldihydrolipoyl)lysine (R10998, EC 2.3.1.168). Catalysed by 2-oxoisovalerate dehydrogenase E2 component (dihydrolipoyl transacylase): dbt (103463267).
- Enzyme N6-(dihydrolipoyl)lysine => Enzyme N6-(lipoyl)lysine. Enzyme N6-(dihydrolipoyl)lysine + NAD+ <=> Enzyme N6-(lipoyl)lysine + NADH + H+ (R07618, EC 1.8.1.4). Catalysed by dihydrolipoyl dehydrogenase: dld (103465642).
- beta-Alanine <=> 3-Oxopropanoate. beta-Alanine + 2-Oxoglutarate <=> 3-Oxopropanoate + L-Glutamate (R00908, EC 2.6.1.19). Catalysed by 4-aminobutyrate aminotransferase / (S)-3-amino-2-methylpropionate transaminase: abat (103468177).
- Acetyl-CoA => Malonyl-CoA. ATP + Acetyl-CoA + HCO3- <=> ADP + Orthophosphate + Malonyl-CoA (R00742, EC 6.4.1.2). Catalysed by acetyl-CoA carboxylase / biotin carboxylase 2: acacb (103470346); acetyl-CoA carboxylase / biotin carboxylase 1: acaca (103475899).
- Malonyl-CoA => Acetyl-CoA. Malonyl-CoA <=> Acetyl-CoA + CO2 (R00233, EC 4.1.1.9). Catalysed by malonyl-CoA decarboxylase: mlycd (103481166).
- (S)-Methylmalonyl-CoA => Propanoyl-CoA. (S)-Methylmalonyl-CoA <=> Propanoyl-CoA + CO2 (R00923, EC 4.1.1.-). Catalysed by ethylmalonyl-CoA/methylmalonyl-CoA decarboxylase: echdc1 (103478333).
- (S)-Methylmalonate semialdehyde => Propanoyl-CoA. (S)-Methylmalonate semialdehyde + CoA + NAD+ <=> Propanoyl-CoA + CO2 + NADH + H+ (R00935, EC 1.2.1.27). Catalysed by malonate-semialdehyde dehydrogenase (acetylating) / methylmalonate-semialdehyde dehydrogenase: 103457893, aldh6a1.
- Succinate <=> Succinyl-CoA. GTP + Succinate + CoA <=> GDP + Orthophosphate + Succinyl-CoA (R00432, EC 6.2.1.4). Catalysed by succinyl-CoA synthetase alpha subunit: suclg1 (103467402); succinyl-CoA synthetase beta subunit: sucla2 (103460207), suclg2 (103465095).
- 2-Hydroxybutanoic acid <=> 2-Oxobutanoate. 2-Hydroxybutanoic acid + NAD+ <=> 2-Oxobutanoate + NADH + H+ (R01000, EC 1.1.1.27). Catalysed by L-lactate dehydrogenase: ldhba (103459574), ldhbb (103465809), ldha (103466147).

## Compounds on the reference map, across all species
Acetyl-CoA; Oxaloacetate; Succinate; Thiamin diphosphate; Malonyl-CoA; Succinyl-CoA; beta-Alanine; Propanoyl-CoA; 2-Oxobutanoate; Glycerone phosphate; Propanoate; (S)-Lactate; 3-Oxopropanoate; (S)-Lactaldehyde; Propanal; Acrylic acid; Methylglyoxal; Propane-1,2-diol; (S)-Methylmalonyl-CoA; Propynoate; Lactoyl-CoA; Propenoyl-CoA; 3-Hydroxypropanoate; (R)-Methylmalonyl-CoA; Methylmalonate; 2-Methylcitrate; beta-Alanyl-CoA; Propanoyl phosphate; (Z)-But-2-ene-1,2,3-tricarboxylate; (2S,3R)-3-Hydroxybutane-1,2,3-tricarboxylate; Hydroxyacetone; 3-Hydroxypropionyl-CoA; Propane-1-ol; Propionyladenylate; 2-Hydroxybutanoic acid; 3-Oxopropionyl-CoA; (S)-Methylmalonate semialdehyde; Enzyme N6-(lipoyl)lysine; Enzyme N6-(dihydrolipoyl)lysine; 2-(alpha-Hydroxypropyl)thiamine diphosphate; Enzyme N6-(S-propyldihydrolipoyl)lysine; 2-Methyl-trans-aconitate

## Modules complete in this genome
- Propanoyl-CoA metabolism, propanoyl-CoA => succinyl-CoA (M00741)

## Related pathways
- Glycolysis / Gluconeogenesis; Citrate cycle (TCA cycle); Glycine, serine and threonine metabolism; Cysteine and methionine metabolism; Valine, leucine and isoleucine degradation; beta-Alanine metabolism; Pyruvate metabolism; Pantothenate and CoA biosynthesis
